Organism: Brassica napus
Source: MapMan bin assignment (PLAZA 5.0)

Genes assigned to this bin (11):
A01p38650, A03p25580, A05p01450, A05p34130, A09p28110, C01p49140, C03p30510, C04p01640, C05p51880, C06p14450, C09p35610

MapMan bin: External stimuli response > light > red/far red light > substrate adaptor module of CUL4-DDB1 ubiquitin ligase complex > regulator component SPA
Identifier: 26.1.1.3.2
Parent bin: External stimuli response > light > red/far red light > substrate adaptor module of CUL4-DDB1 ubiquitin ligase complex
